Organism: Mixta tenebrionis. Proteins placed by automatic annotation (unreviewed entries).

Member: tRNA (guanine(46)-N(7))-methyltransferase (EC 2.1.1.33). Genes: trmB (FKM52_13310, A0A506V737)
  guanosine(46) in tRNA + S-adenosyl-L-methionine = N(7)-methylguanosine(46) in tRNA + S-adenosyl-L-homocysteine [RHEA:42708]

Pathway: N(7)-methylguanine-tRNA biosynthesis (trna modification) in Mixta tenebrionis.
